Glutathione biosynthesis in Weissella coleopterorum

Class: Sulfur metabolism. Proteins placed by automatic annotation (unreviewed entries).

Sub-pathway: glutathione from L-cysteine and L-glutamate
Step 1 of 2: glutamate--cysteine ligase (EC 6.3.2.2). Genes: G7084_02700 (A0A6G8AZD7)
  L-cysteine + L-glutamate + ATP = gamma-L-glutamyl-L-cysteine + ADP + phosphate + H(+) [RHEA:13285]
